# C5-Branched dibasic acid metabolism - Bartonella grahamii
KEGG pathway bgr00660
Organism: Bartonella grahamii (Prokaryotes > Bacteria > Alphaproteobacteria > Bartonella)
Genes are placed on KEGG's reference pathway by orthology. The organism may not use every step.
Class: Metabolism > Carbohydrate metabolism

Reactions
Pyruvate => (S)-2-Acetolactate. (S)-2-Acetolactate + CO2 <=> 2 Pyruvate (R00226, EC 2.2.1.6). Catalysed by acetolactate synthase I/II/III large subunit: ilvB (Bgr_13670).
Itaconate <=> Itaconyl-CoA. ATP + Itaconate + CoA <=> ADP + Orthophosphate + Itaconyl-CoA (R02404, EC 6.2.1.5). Catalysed by succinyl-CoA synthetase alpha subunit: sucD (Bgr_20130); succinyl-CoA synthetase beta subunit: sucC (Bgr_20140).
